Pathway: Base excision repair - Syntrophobotulus glycolicus
KEGG pathway sgy03410
Organism: Syntrophobotulus glycolicus (Prokaryotes > Bacteria > Clostridia > Syntrophobotulus)
Projected from a reference pathway through KEGG orthologs, so not all of it need apply to this organism.
Class: Genetic Information Processing > Replication and repair

Base excision repair (BER) is the predominant DNA damage repair pathway for the processing of small base lesions, derived from oxidation and alkylation damages. BER is normally defined as DNA repair initiated by lesion-specific DNA glycosylases and completed by either of the two sub-pathways: short-patch BER where only one nucleotide is replaced and long-patch BER where 2-13 nucleotides are replaced. Each sub-pathway of BER relies on the formation of protein complexes that assemble at the site of the DNA lesion and facilitate repair in a coordinated fashion. This process of complex formation appears to provide an increase in specificity and efficiency to the BER pathway, thereby facilitating the maintenance of genome integrity by preventing the accumulation of highly toxic repair intermediates.

Genes:
endonuclease III (Sgly_1969): DNA-(apurinic or apyrimidinic site) lyase [K10773; EC 3.2.2.-, 4.2.99.18]
Sgly_1997: Uracil-DNA glycosylase [K03648; EC 3.2.2.27]
Sgly_3185: A/G-specific adenine glycosylase [K03575; EC 3.2.2.31]
Sgly_0923: 3-methyladenine DNA glycosylase [K03652; EC 3.2.2.21]
Sgly_2167: DNA-(apurinic or apyrimidinic site) lyase; Formamidopyrimidine-DNA glycosylase [K10563; EC 3.2.2.23, 4.2.99.18]
Sgly_1526: DNA-3-methyladenine glycosylase II [K01247; EC 3.2.2.21]
Sgly_2277: Endonuclease IV [K01151; EC 3.1.21.2]
Sgly_2108: single-stranded-DNA-specific exonuclease RecJ [K07462; EC 3.1.-.-]
Sgly_0720: DNA ligase [K01972; EC 6.5.1.2]
